A KEGG organism pathway
Organism: Piezobacter thermophilus JCM 14636 (Prokaryotes > Bacteria > Alphaproteobacteria > Rhodobacterales)
Derived from the reference map by orthology, which does not show that the pathway is active here.
Only part of this genome's gene assignments is listed here.

[Reactions]
Benzonitrile => Benzamide. Benzonitrile + H2O <=> Benzamide (R05596, EC 4.2.1.84). Catalysed by nitrile hydratase subunit alpha: nthA (JCM14636_08410); nitrile hydratase subunit beta: nthB (JCM14636_08400).

The pathway described above: Aminobenzoate degradation - Piezobacter thermophilus JCM 14636
KEGG pathway pthr00627
Class: Metabolism > Xenobiotics biodegradation and metabolism
